Glycerophospholipid metabolism - Paraburkholderia edwinii
KEGG pathway pew00564
Organism: Paraburkholderia edwinii (Prokaryotes > Bacteria > Betaproteobacteria > Paraburkholderia)
Genes are placed on KEGG's reference pathway by orthology. The organism may not use every step.
Class: Metabolism > Lipid metabolism

Phosphatidylcholine (PC) biosynthesis, PE => PC (module M00091, complete in this genome)
1) Phosphatidylethanolamine => Phosphatidyl-N-methylethanolamine. S-Adenosyl-L-methionine + Phosphatidylethanolamine <=> S-Adenosyl-L-homocysteine + Phosphatidyl-N-methylethanolamine (R02056, EC 2.1.1.17). Catalysed by phosphatidylethanolamine/phosphatidyl-N-methylethanolamine N-methyltransferase: KZJ38_05320.
2) Phosphatidyl-N-methylethanolamine => Phosphatidyl-N-dimethylethanolamine. S-Adenosyl-L-methionine + Phosphatidyl-N-methylethanolamine <=> S-Adenosyl-L-homocysteine + Phosphatidyl-N-dimethylethanolamine (R03424, EC 2.1.1.71). Catalysed by phosphatidylethanolamine/phosphatidyl-N-methylethanolamine N-methyltransferase: KZJ38_05320.
3) Phosphatidyl-N-dimethylethanolamine => Phosphatidylcholine. S-Adenosyl-L-methionine + Phosphatidyl-N-dimethylethanolamine <=> S-Adenosyl-L-homocysteine + Phosphatidylcholine (R01320, EC 2.1.1.71). Catalysed by phosphatidylethanolamine/phosphatidyl-N-methylethanolamine N-methyltransferase: KZJ38_05320.

Phosphatidylethanolamine (PE) biosynthesis, PA => PS => PE (module M00093, complete in this genome)
1) Phosphatidate => CDP-diacylglycerol. CTP + Phosphatidate <=> Diphosphate + CDP-diacylglycerol (R01799, EC 2.7.7.41). Catalysed by phosphatidate cytidylyltransferase: KZJ38_13440.
2) CDP-diacylglycerol => Phosphatidylserine. CDP-diacylglycerol + L-Serine <=> CMP + Phosphatidylserine (R01800, EC 2.7.8.8). Catalysed by CDP-diacylglycerol---serine O-phosphatidyltransferase: pssA (KZJ38_08295).
3) Phosphatidylserine => Phosphatidylethanolamine. Phosphatidylserine <=> Phosphatidylethanolamine + CO2 (R02055, EC 4.1.1.65). Catalysed by phosphatidylserine decarboxylase: KZJ38_08290.

Further reactions
Phosphatidylcholine => Phosphatidate. Phosphatidylcholine + H2O <=> Phosphatidate + Choline (R01310, EC 3.1.4.4). Catalysed by phospholipase D1/2: KZJ38_12850.
1,2-Diacyl-sn-glycerol => Phosphatidate. ATP + 1,2-Diacyl-sn-glycerol <=> ADP + Phosphatidate (R02240, EC 2.7.1.107). Catalysed by diacylglycerol kinase (ATP): KZJ38_25675.
Phosphatidylcholine => Choline phosphate + 1,2-Diacyl-sn-glycerol. Phosphatidylcholine + H2O <=> 1,2-Diacyl-sn-glycerol + Choline phosphate (R01312, EC 3.1.4.3). Catalysed by phospholipase C: KZJ38_02595, KZJ38_05665, KZJ38_17740, KZJ38_29540, KZJ38_32820, KZJ38_33245, KZJ38_33550, KZJ38_33935.
sn-Glycero-3-phosphocholine => sn-Glycerol 3-phosphate + Choline. sn-Glycero-3-phosphocholine + H2O <=> Choline + sn-Glycerol 3-phosphate (R01030, EC 3.1.4.46). Catalysed by glycerophosphoryl diester phosphodiesterase: KZJ38_03660, ugpQ (KZJ38_21630), KZJ38_26910.
sn-Glycerol 3-phosphate <=> Glycerone phosphate. sn-Glycerol 3-phosphate + NAD+ <=> Glycerone phosphate + NADH + H+ (R00842, EC 1.1.1.94). Catalysed by glycerol-3-phosphate dehydrogenase (NAD(P)+): KZJ38_21360.
1-Acyl-sn-glycerol 3-phosphate => Phosphatidate. Phosphatidate + CoA <=> 1-Acyl-sn-glycerol 3-phosphate + Acyl-CoA (R02241, EC 2.3.1.51). Catalysed by 1-acyl-sn-glycerol-3-phosphate acyltransferase: KZJ38_16310, KZJ38_20675.
sn-Glycerol 3-phosphate <=> Glycerone phosphate. sn-Glycerol 3-phosphate + NADP+ <=> Glycerone phosphate + NADPH + H+ (R00844, EC 1.1.1.94). Catalysed by glycerol-3-phosphate dehydrogenase (NAD(P)+): KZJ38_21360.
sn-Glycerol 3-phosphate <=> Glycerone phosphate. sn-Glycerol 3-phosphate + FAD <=> Glycerone phosphate + FADH2 (R00848, EC 1.1.5.3). Catalysed by glycerol-3-phosphate dehydrogenase: glpD (KZJ38_20590); glycerol-3-phosphate dehydrogenase subunit C: KZJ38_23915.
sn-Glycerol 3-phosphate => 1-Acyl-sn-glycerol 3-phosphate. Acyl phosphate + sn-Glycerol 3-phosphate <=> 1-Acyl-sn-glycerol 3-phosphate + Orthophosphate (R12241, EC 2.3.1.275). Catalysed by acyl phosphate:glycerol-3-phosphate acyltransferase: plsY (KZJ38_19845).
Phosphatidylethanolamine => Phosphatidate. Phosphatidylethanolamine + H2O <=> Ethanolamine + Phosphatidate (R02051, EC 3.1.4.4). Catalysed by phospholipase D1/2: KZJ38_12850.
Phosphatidylethanolamine => Ethanolamine phosphate + 1,2-Diacyl-sn-glycerol. Phosphatidylethanolamine + H2O <=> 1,2-Diacyl-sn-glycerol + Ethanolamine phosphate (R02052, EC 3.1.4.3). Catalysed by phospholipase C: KZJ38_02595, KZJ38_05665, KZJ38_17740, KZJ38_29540, KZJ38_32820, KZJ38_33245, KZJ38_33550, KZJ38_33935.
Ethanolamine <=> Acetaldehyde. Ethanolamine <=> Acetaldehyde + Ammonia (R00749, EC 4.3.1.7). Catalysed by ethanolamine ammonia-lyase large subunit: KZJ38_00900; ethanolamine ammonia-lyase small subunit: eutC (KZJ38_00895).
sn-Glycero-3-phosphoethanolamine => Ethanolamine + sn-Glycerol 3-phosphate. sn-Glycero-3-phosphoethanolamine + H2O <=> Ethanolamine + sn-Glycerol 3-phosphate (R01470, EC 3.1.4.46). Catalysed by glycerophosphoryl diester phosphodiesterase: KZJ38_03660, ugpQ, KZJ38_26910.
CDP-diacylglycerol => Phosphatidate. CDP-diacylglycerol + H2O <=> CMP + Phosphatidate (R01797, EC 3.6.1.26). Catalysed by CDP-diacylglycerol pyrophosphatase: KZJ38_34750.
CDP-diacylglycerol => Phosphatidylglycerophosphate. CDP-diacylglycerol + sn-Glycerol 3-phosphate <=> CMP + Phosphatidylglycerophosphate (R01801, EC 2.7.8.5). Catalysed by CDP-diacylglycerol---glycerol-3-phosphate 3-phosphatidyltransferase: pgsA (KZJ38_07010).
Phosphatidylglycerophosphate => Phosphatidylglycerol. Phosphatidylglycerophosphate + H2O <=> Phosphatidylglycerol + Orthophosphate (R02029, EC 3.1.3.27). Catalysed by phosphatidylglycerophosphatase A: KZJ38_04210.
Phosphatidylglycerol => 1,2-Diacyl-sn-glycerol + 1,2-Diacyl-sn-glycerol. Phosphatidylglycerol + H2O <=> 1,2-Diacyl-sn-glycerol + sn-Glycerol 3-phosphate (R02027, EC 3.1.4.3). Catalysed by phospholipase C: KZJ38_02595, KZJ38_05665, KZJ38_17740, KZJ38_29540, KZJ38_32820, KZJ38_33245, KZJ38_33550, KZJ38_33935.
CDP-diacylglycerol + Phosphatidylglycerol => Cardiolipin. Phosphatidylglycerol + CDP-diacylglycerol <=> Cardiolipin + CMP (R02030, EC 2.7.8.41). Catalysed by cardiolipin synthase (CMP-forming): pgsA.
Phosphatidylglycerol => Cardiolipin. 2 Phosphatidylglycerol <=> Cardiolipin + Glycerol (R07390, EC 2.7.8.-). Catalysed by cardiolipin synthase A/B: clsB (KZJ38_20780), cls (KZJ38_25685).
Phosphatidylglycerol => Cardiolipin. Phosphatidylglycerol + Phosphatidylethanolamine <=> Cardiolipin + Ethanolamine (R11062, EC 2.7.8.-). Catalysed by cardiolipin synthase C: KZJ38_06705.

Modules complete in this genome
Phosphatidylcholine (PC) biosynthesis, PE => PC (M00091)
Phosphatidylethanolamine (PE) biosynthesis, PA => PS => PE (M00093)
